# Ribosome - Pyrgilauda ruficollis (rufous-necked snowfinch)
KEGG pathway pruf03010
Organism: Pyrgilauda ruficollis (rufous-necked snowfinch) (Eukaryotes > Animals > Birds > Passeriformes)
Derived from the reference map by orthology, which does not show that the pathway is active here.
Class: Genetic Information Processing > Translation

Genes
* 121365247: large subunit 28S/25S ribosomal RNA [K01982]
* 121358357: large subunit 5.8S ribosomal RNA [K01986]
* 121365786: 5.8S ribosomal RNA [K01986]
* MRPL1 (121349314): large subunit ribosomal protein L1 [K02863]
* MRPL10 (121356966): large subunit ribosomal protein L10 [K02864]
* RPL10A (121353215): large subunit ribosomal protein L10Ae [K02865]
* 121349881: large subunit ribosomal protein L10e [K02866]
* RPL11 (121349985): large subunit ribosomal protein L11e [K02868]
* RPL12 (121357650): large subunit ribosomal protein L12e [K02870]
* MRPL13 (121355339): large subunit ribosomal protein L13 [K02871]
* RPL13A (121361489): large subunit ribosomal protein L13Ae [K02872]
* MRPL14 (121358734): large subunit ribosomal protein L14 [K02874]
* RPL14 (121353117): large subunit ribosomal protein L14e [K02875]
* MRPL15 (121356835): large subunit ribosomal protein L15 [K02876]
* RPL15 (121352860): large subunit ribosomal protein L15e [K02877]
* MRPL16 (121355175): large subunit ribosomal protein L16 [K02878]
* MRPL17 (121355498): large subunit ribosomal protein L17 [K02879]
* MRPL18 (121354805): large subunit ribosomal protein L18 [K02881]
* RPL18A (121352556): large subunit ribosomal protein L18Ae [K02882]
* RPL18 (121358024): large subunit ribosomal protein L18e [K02883]
* MRPL19 (121360824): large subunit ribosomal protein L19 [K02884]
* RPL19 (121351122): large subunit ribosomal protein L19e [K02885]
* MRPL2 (121357352): large subunit ribosomal protein L2 [K02886]
* MRPL20 (121351512): large subunit ribosomal protein L20 [K02887]
* MRPL21 (121352274): large subunit ribosomal protein L21 [K02888]
* RPL21 (121364167): large subunit ribosomal protein L21e [K02889]
* MRPL22 (121361475): large subunit ribosomal protein L22 [K02890]
* RPL22L1 (121353676): large subunit ribosomal protein L22e [K02891]
* RPL22 (121358411): large subunit ribosomal protein L22e [K02891]
* MRPL23 (121360991): large subunit ribosomal protein L23 [K02892]
* RPL23A (121361795): large subunit ribosomal protein L23Ae [K02893]
* RPL23 (121351089): large subunit ribosomal protein L23e [K02894]
* MRPL24 (121352199): large subunit ribosomal protein L24 [K02895]
* RPL24 (121351705): large subunit ribosomal protein L24e [K02896]
* RSL24D1 (121354511): large subunit ribosomal protein L24e [K02896]
* RPL26L1 (121365560): large subunit ribosomal protein L26e [K02898]
* MRPL27 (121363838): large subunit ribosomal protein L27 [K02899]
* RPL27A (121352066): large subunit ribosomal protein L27Ae [K02900]
* RPL27 (121351170): large subunit ribosomal protein L27e [K02901]
* MRPL28 (121350733): large subunit ribosomal protein L28 [K02902]
* RPL28 (121352661): large subunit ribosomal protein L28e [K02903]
* RPL29 (121352678): large subunit ribosomal protein L29e [K02905]
* MRPL3 (121353075): large subunit ribosomal protein L3 [K02906]
* MRPL30 (121354110): large subunit ribosomal protein L30 [K02907]
* RPL30 (121355449): large subunit ribosomal protein L30e [K02908]
* RPL31 (121354073): large subunit ribosomal protein L31e [K02910]
* MRPL32 (121353163): large subunit ribosomal protein L32 [K02911]
* RPL32 (121351286): large subunit ribosomal protein L32e [K02912]
* MRPL33 (121358834): large subunit ribosomal protein L33 [K02913]
* MRPL34 (121355564): large subunit ribosomal protein L34 [K02914]
* RPL34 (121360295): large subunit ribosomal protein L34e [K02915]
* MRPL35 (121361148): large subunit ribosomal protein L35 [K02916]
* RPL35A (121353792): large subunit ribosomal protein L35Ae [K02917]
* RPL35 (121362429): large subunit ribosomal protein L35e [K02918]
* MRPL36 (121358449): large subunit ribosomal protein L36 [K02919]
* RPL36 (121354660): large subunit ribosomal protein L36e [K02920]
* RPL37A (121356749): large subunit ribosomal protein L37Ae [K02921]
* RPL37 (121356319): large subunit ribosomal protein L37e [K02922]
* 121357717: large subunit ribosomal protein L37e [K02922]
* RPL38 (121363427): large subunit ribosomal protein L38e [K02923]
* RPL39 (121363061): large subunit ribosomal protein L39e [K02924]
* RPL3 (121361247): large subunit ribosomal protein L3e [K02925]
* RPL3L (121365844): large subunit ribosomal protein L3e [K02925]
* 121364118: large subunit ribosomal protein L4 [K02926]
* UBA52 (121352668): ubiquitin-60S ribosomal protein L40 [K02927]
* RPL36A (121363168): large subunit ribosomal protein L44e [K02929]
* RPL4 (121354431): large subunit ribosomal protein L4e [K02930]
* RPL5 (121361961): large subunit ribosomal protein L5e [K02932]
* RPL6 (121364827): large subunit ribosomal protein L6e [K02934]
* MRPL12 (121352798): large subunit ribosomal protein L7/L12 [K02935]
* RPL7A (121362403): large subunit ribosomal protein L7Ae [K02936]
* RPL7 (121351941): large subunit ribosomal protein L7e [K02937]
* RPL8 (121364509): large subunit ribosomal protein L8e [K02938]
* MRPL9 (121358361): large subunit ribosomal protein L9 [K02939]
* RPL9 (121350251): large subunit ribosomal protein L9e [K02940]
* RPLP0 (121364860): large subunit ribosomal protein LP0 [K02941]
* RPLP1 (121359951): large subunit ribosomal protein LP1 [K02942]
* RPLP2 (121360990): large subunit ribosomal protein LP2 [K02943]
* MRPS10 (121358820): small subunit ribosomal protein S10 [K02946]
* RPS10 (121353757): small subunit ribosomal protein S10e [K02947]
* MRPS11 (121354303): small subunit ribosomal protein S11 [K02948]
* RPS11 (121355132): small subunit ribosomal protein S11e [K02949]
* MRPS12 (121360730): small subunit ribosomal protein S12 [K02950]
* RPS12 (121354882): small subunit ribosomal protein S12e [K02951]
* RPS13 (121361007): small subunit ribosomal protein S13e [K02953]
* MRPS14 (121359784): small subunit ribosomal protein S14 [K02954]
* RPS14 (121361335): small subunit ribosomal protein S14e [K02955]
* MRPS15 (121359917): small subunit ribosomal protein S15 [K02956]
* RPS15A (121350637): small subunit ribosomal protein S15Ae [K02957]
* RPS15 (121361513): small subunit ribosomal protein S15e [K02958]
* MRPS16 (121358470): small subunit ribosomal protein S16 [K02959]
* RPS16 (121352547): small subunit ribosomal protein S16e [K02960]
* MRPS17 (121361808): small subunit ribosomal protein S17 [K02961]
* RPS17 (121354509): small subunit ribosomal protein S17e [K02962]
* MRPS18A (121358618): small subunit ribosomal protein S18 [K02963]
* MRPS18C (121360376): small subunit ribosomal protein S18 [K02963]
* RPS18 (121349075): small subunit ribosomal protein S18e [K02964]
* MRPS2 (121362472): small subunit ribosomal protein S2 [K02967]
* RPS20 (121356879): small subunit ribosomal protein S20e [K02969]
* MRPS21 (121353510): small subunit ribosomal protein S21 [K02970]
* RPS21 (121359439): small subunit ribosomal protein S21e [K02971]
* RPS23 (121351307): small subunit ribosomal protein S23e [K02973]
* RPS24 (121357436): small subunit ribosomal protein S24e [K02974]
* RPS26 (121365556): small subunit ribosomal protein S26e [K02976]
* RPS27A (121357058): ubiquitin-40S ribosomal protein S27a [K02977]
* RPS27 (121353500): small subunit ribosomal protein S27e [K02978]
* RPS27L (121354327): small subunit ribosomal protein S27e [K02978]
* RPS28 (121352387): small subunit ribosomal protein S28e [K02979]
* RPS29 (121348705): small subunit ribosomal protein S29e [K02980]
* RPS2 (121365848): small subunit ribosomal protein S2e [K02981]
* RPS3A (121360338): small subunit ribosomal protein S3Ae [K02984]
* 121362847: small subunit ribosomal protein S4e [K02987]
* MRPS5 (121358789): small subunit ribosomal protein S5 [K02988]
* RPS6 (121363330): small subunit ribosomal protein S6e [K02991]
* MRPS7 (121363822): small subunit ribosomal protein S7 [K02992]
* RPS7 (121359134): small subunit ribosomal protein S7e [K02993]
* RPS8 (121362018): small subunit ribosomal protein S8e [K02995]
* MRPS9 (121354170): small subunit ribosomal protein S9 [K02996]
* RPS9 (121359346): small subunit ribosomal protein S9e [K02997]
* RPSA (121353061): small subunit ribosomal protein SAe [K02998]
* MRPL58 (121363909): peptidyl-tRNA hydrolase ICT1, mitochondrial isoform X1 [K15033; EC 3.1.1.29]
* MRPS18B (121362756): small subunit ribosomal protein S18b, mitochondrial [K16174]
* AURKAIP1 (121351509): aurora kinase A-interacting protein [K16830]
* MRPS22 (121364020): small subunit ribosomal protein S22 [K17401]
* MRPS23 (121361831): small subunit ribosomal protein S23 [K17402]
* MRPS24 (121352750): small subunit ribosomal protein S24 [K17403]
* MRPS25 (121350896): small subunit ribosomal protein S25 [K17404]
* 121364713: small subunit ribosomal protein S26 [K17405]
* MRPS27 (121363630): small subunit ribosomal protein S27 [K17406]
* DAP3 (121352211): small subunit ribosomal protein S29 [K17408]
* MRPS30 (121365270): small subunit ribosomal protein S30 [K17409]
* MRPS31 (121353284): small subunit ribosomal protein S31 [K17410]
* MRPS33 (121364336): small subunit ribosomal protein S33 [K17411]
* MRPS34 (121350919): small subunit ribosomal protein S34 [K17412]
* MRPS35 (121363561): small subunit ribosomal protein S35 [K17413]
* KGD4 (121355370): small subunit ribosomal protein S36 [K17414]
* 121359344: small subunit ribosomal protein S36 [K17414]
* MRPL37 (121362198): large subunit ribosomal protein L37 [K17418]
* MRPL38 (121363907): large subunit ribosomal protein L38 [K17419]
* MRPL39 (121357898): large subunit ribosomal protein L39 [K17420]
* MRPL41 (121357649): large subunit ribosomal protein L41 [K17422]
* MRPL42 (121357273): large subunit ribosomal protein L42 [K17423]
* MRPL43 (121350228): large subunit ribosomal protein L43 [K17424]
* MRPL44 (121357918): large subunit ribosomal protein L44 [K17425; EC 3.1.26.-]
* MRPL46 (121354302): large subunit ribosomal protein L46 [K17427]
* MRPL47 (121353764): large subunit ribosomal protein L47 [K17428]
* MRPL48 (121349713): large subunit ribosomal protein L48 [K17429]
* MRPL49 (121362929): large subunit ribosomal protein L49 [K17430]
* MRPL50 (121358145): large subunit ribosomal protein L50 [K17431]
* MRPL51 (121351576): large subunit ribosomal protein L51 [K17432]
* MRPL54 (121352379): large subunit ribosomal protein L54 [K17435]
* MRPL55 (121365331): large subunit ribosomal protein L55 [K17436]
